Organism: Ceraceosorus bombacis. Proteins placed by automatic annotation (unreviewed entries).

Sub-pathway: CO(2) and NH(3) from urea (urease route)
Step 1 of 1: urease (EC 3.5.1.5). Genes: A0A0P1BK55
  urea + 2 H2O + H(+) = hydrogencarbonate + 2 NH4(+) [RHEA:20557]

Pathway: urea degradation (nitrogen metabolism) in Ceraceosorus bombacis.
